Organism: Bipolaris victoriae FI3. Proteins placed by automatic annotation (unreviewed entries).

Other members. Genes: COCVIDRAFT_110394 (W7DXR0), COCVIDRAFT_107703 (W7E0I7), COCVIDRAFT_107885 (W7E6M1), COCVIDRAFT_104168 (W7EAI4), COCVIDRAFT_34681 (W7EIR8), COCVIDRAFT_14907 (W7EJZ1), COCVIDRAFT_99127 (W7EMB4)

Pathway: xylan degradation (glycan degradation) in Bipolaris victoriae FI3.
